L-valine biosynthesis in Psychrobacillus insolitus

Class: Amino-acid biosynthesis. Proteins placed by automatic annotation (unreviewed entries).

Sub-pathway: L-valine from pyruvate
Step 1 of 4: acetolactate synthase (EC 2.2.1.6). Genes: C7437_1011371 (A0A2W7MM88), C7437_1011370 (A0A2W7PIR3)
  2 pyruvate + H(+) = (2S)-2-acetolactate + CO2 [RHEA:25249]
Step 2 of 4: ketol-acid reductoisomerase (NADP(+)) (EC 1.1.1.86); ketol-acid reductoisomerase [NAD(P)(+)] (EC 1.1.1.383). Genes: ilvC (C7437_1011369, A0A2W7MMY2)
  (2R)-2,3-dihydroxy-3-methylbutanoate + NADP(+) = (2S)-2-acetolactate + NADPH + H(+) [RHEA:22068]
  (2R,3R)-2,3-dihydroxy-3-methylpentanoate + NADP(+) = (S)-2-ethyl-2-hydroxy-3-oxobutanoate + NADPH + H(+) [RHEA:13493]
Step 3 of 4: dihydroxy-acid dehydratase (EC 4.2.1.9). Genes: ilvD (C7437_1011372, A0A2W7MP19)
  (2R)-2,3-dihydroxy-3-methylbutanoate = 3-methyl-2-oxobutanoate + H2O [RHEA:24809]
  (2R,3R)-2,3-dihydroxy-3-methylpentanoate = (S)-3-methyl-2-oxopentanoate + H2O [RHEA:27694]
Step 4 of 4: branched-chain-amino-acid transaminase (EC 2.6.1.42). Genes: C7437_1011422 (A0A2W7MP70)
  L-valine + 2-oxoglutarate = 3-methyl-2-oxobutanoate + L-glutamate [RHEA:24813]
  L-isoleucine + 2-oxoglutarate = (S)-3-methyl-2-oxopentanoate + L-glutamate [RHEA:24801]
  L-leucine + 2-oxoglutarate = 4-methyl-2-oxopentanoate + L-glutamate [RHEA:18321]
